Histidine metabolism in Bradyrhizobium icense LMTR 13
Subsystem of EMBL GEMs Bradyrhizobium icense LMTR 13, a genome-scale metabolic model of Bradyrhizobium icense LMTR 13. It holds 15 reactions and 19 genes.
The model file names no subsystems; reactions are grouped by the subsystem or pathway that their identifiers have in BiGG, VMH, KEGG or MetaCyc, so a group may be only a fragment of its pathway.

- ATP + Alpha-D-Ribose 5-phosphate ⇌ AMP + H+ + 5-Phospho-alpha-D-ribose 1-diphosphate in the cytosol. Phosphoribosylpyrophosphate synthetase (EC 2.7.6.1), encoded by WP_065733165.1.
- ATP + 5-Phospho-alpha-D-ribose 1-diphosphate → Diphosphate + 1-(5-Phosphoribosyl)-ATP in the cytosol. ATP phosphoribosyltransferase (EC 2.4.2.17), encoded by WP_065731461.1.
- H2O + 1-(5-Phosphoribosyl)-ATP → H+ + Diphosphate + 1-(5-Phosphoribosyl)-AMP in the cytosol. Phosphoribosyl-ATP pyrophosphatase (EC 3.6.1.31), encoded by WP_065726142.1 or WP_065728751.1 or WP_065731725.1.
- H2O + 1-(5-Phosphoribosyl)-AMP → 1-(5-Phosphoribosyl)-5-[(5-phosphoribosylamino)methylideneamino]imidazole-4-carboxamide in the cytosol. Phosphoribosyl-AMP cyclohydrolase (EC 3.5.4.19), encoded by WP_065726142.1 or WP_065728751.1 or WP_065731725.1.
- 1-(5-Phosphoribosyl)-5-[(5-phosphoribosylamino)methylideneamino]imidazole-4-carboxamide ⇌ 5-[(5-phospho-1-deoxyribulos-1-ylamino)methylideneamino]-1-(5-phosphoribosyl)imidazole-4-carboxamide in the cytosol. 1-(5-phosphoribosyl)-5-[(5-phosphoribosylamino)methylideneamino)imidazole-4-carboxamide isomerase (EC 5.3.1.16), encoded by WP_065732299.1.
- L-Glutamine + 5-[(5-phospho-1-deoxyribulos-1-ylamino)methylideneamino]-1-(5-phosphoribosyl)imidazole-4-carboxamide → 5-Amino-1-(5-Phospho-D-ribosyl)imidazole-4-carboxamide + D-erythro-1-(Imidazol-4-yl)glycerol 3-phosphate + L-Glutamate + H+ in the cytosol. Imidazole-glycerol-3-phosphate synthase (EC 4.1.3.-), encoded by WP_065726140.1 and WP_065726141.1.
- D-erythro-1-(Imidazol-4-yl)glycerol 3-phosphate → H2O + 3-(Imidazol-4-yl)-2-oxopropyl phosphate in the cytosol. Imidazoleglycerol-phosphate dehydratase (EC 4.2.1.19), encoded by WP_065726138.1.
- L-Glutamate + 3-(Imidazol-4-yl)-2-oxopropyl phosphate → 2-Oxoglutarate + L-Histidinol phosphate in the cytosol. Histidinol-phosphate transaminase (EC 2.6.1.9), encoded by WP_065730107.1 or WP_065731641.1.
- H2O + L-Histidinol phosphate → L-Histidinol + Phosphate in the cytosol. Histidinol-phosphatase (EC 3.1.3.15), encoded by WP_065726138.1 or WP_065726739.1.
- H2O + L-Histidinol + 2 NAD+ → 3 H+ + L-Histidine + 2 NADH in the cytosol. Histidinol dehydrogenase (EC 1.1.1.23), encoded by WP_065726625.1.
- L-Histidine → Ammonium + Urocanate in the cytosol. Histidase r (EC 4.3.1.3), encoded by WP_065733018.1 or WP_083219032.1.
- H2O + Urocanate → 4-Imidazolone-5-propanoate in the cytosol. Urocanase (EC 4.2.1.49), encoded by WP_065728360.1.
- H2O + 4-Imidazolone-5-propanoate → H+ + N-Formimidoyl-L-glutamate in the cytosol. Imidazolonepropionase (EC 3.5.2.7), encoded by WP_065728358.1.
- 2 H+ + H2O + N-Formimidoyl-L-glutamate → Ammonia + N-Formyl-L-glutamate in the cytosol. FORGLUIH (EC 3.5.3.13), encoded by WP_065728357.1.
- H2O + N-Formyl-L-glutamate → Formate + L-Glutamate + 2 H+ in the cytosol. N-Formyl-L-glutamate amidohydrolase (EC 3.5.1.68), encoded by WP_065731536.1.

Genes: WP_065731461.1, WP_065728357.1, WP_065733018.1, WP_083219032.1, WP_065726625.1, WP_065726138.1, WP_065726739.1, WP_065730107.1, WP_065731641.1, WP_065726140.1, WP_065726141.1, WP_065728358.1, WP_065731536.1, WP_065726142.1, WP_065728751.1, WP_065731725.1, WP_065732299.1, WP_065733165.1, WP_065728360.1